Organism: Escherichia coli IAI39
Category: Metabolite Pathway / Metabolic
Propagated by homology from SMP0000815

Description:
The creation of L-proline in E. coli starts with L-glutamic acid being phosphorylated through an ATP driven glutamate 5-kinase resulting in a L-glutamic acid 5-phosphate. This compound is then reduced through an NADPH driven gamma glutamyl phosphate reductase resulting in the release of a phosphate, an NADP and a L-glutamic gamma-semialdehyde. L-glutamic gamma-semialdehyde is dehydrated spontaneously, resulting in a release of water,hydrogen ion and 1-Pyrroline-5-carboxylic acid. The latter compound is reduced by an NADPH driven pyrroline-5-carboxylate reductase which is then reduced to L-proline. L-proline works as a repressor of the pyrroline-5-carboxylate reductase enzyme and glutamate 5-kinase. Three genetic loci, proA, proB and proC control the biosynthesis of L-proline in E. coli.The pathway begins with a reaction that is catalyzed by γ-glutamyl kinase, which is encoded by proB. Next, NADPH-dependent reduction of γ-glutamyl phosphate to glutamate-5-semialdehyde, occurs through catalyzation by glutamate-5-semialdehyde dehydrogenase, encoded by proA. Following this, both enzymes join together in a multimeric bi-functional enzyme complex called γ-glutamyl kinase-GP-reductase multienzyme complex. This formation is thought to protect the highly labile glutamyl phosphate from the antagonistic nucleophilic and aqueous environment found in the cell. Finally, NADPH-dependent pyrroline-5-carboxylate reductase encoded by proC catalyzes the reduction of pyrroline 5-carboxylate into L-proline. Proline is metabolized in E. coli by returning to the form of L-glutamate, which is then degraded to α-ketoglutarate,which serves as an intermediary of the TCA cycle. Interestingly enough, L-glutamate, the obligate intermediate of the proline degradation pathway, is not able to serve as an outright source of carbon and energy for E. coli, because the rate at which glutamate transport supplies exogenous glutamate is not adequate. The process by which proline is turned into L-glutamate starts with L-proline interacting with ubiquinone through a bifunctional protein putA resulting in an ubiquinol, a hydrogen ion and a 1-pyrroline-5-carboxylic acid. The latter compound is then hydrated spontaneously resulting in a L-glutamic gamma-semialdehyde. This compound is then processed by interacting with water through an NAD driven bifunctional protein putA resulting in a hydrogen ion, NADH and L-glutamic acid.

Genes in the diagram:
proA, proC, putA, proB, gltL, gltK, gltJ, gltI

Compounds and other labels in the diagram:
1-Pyrroline-5-carboxylic acid; Adenosine diphosphate; Adenosine triphosphate; Hydrogen Ion; L-Glutamic acid; L-Glutamic acid 5-phosphate; L-Glutamic γ-semialdehyde; L-Proline; NAD; NADH; NADP; NADPH; Phosphate; Ubiquinol-1; Ubiquinone-1; Water

Reactions among these elements:
1. L-Glutamic γ-semialdehyde <=> 1-Pyrroline-5-carboxylic acid

References:
PMID 6089111, PMID 9278503, PMID 16738553, PMID 6296787, PMID 7966312, PMID 8905232

Pathway: Proline Metabolism (SMP0387475)